Glycerol degradation via glycerol kinase pathway in Leucopsar rothschildi

Class: Polyol metabolism. Proteins placed by automatic annotation (unreviewed entries).

Sub-pathway: sn-glycerol 3-phosphate from glycerol
Step 1 of 1: glycerol kinase (EC 2.7.1.30). Genes: Gk_1 (LEUROT_R01139, A0A7K8DYB4)
  glycerol + ATP = sn-glycerol 3-phosphate + ADP + H(+) [RHEA:21644]

Not placed at a step:
Other members. Genes: Gk_0 (LEUROT_R14482, A0A7K8DRL3)
